S-adenosyl-L-methionine biosynthesis in Halorientalis pallida

Class: Amino-acid biosynthesis. Proteins placed by automatic annotation (unreviewed entries).

Sub-pathway: S-adenosyl-L-methionine from L-methionine
Step 1 of 1: methionine adenosyltransferase (EC 2.5.1.6). Genes: mat (EAF64_01180, A0A498L7Y8)
  L-methionine + ATP + H2O = S-adenosyl-L-methionine + phosphate + diphosphate [RHEA:21080]
